Pathway: Glycosphingolipid biosynthesis - globo and isoglobo series - Podospora anserina
KEGG pathway pan00603
Organism: Podospora anserina (Eukaryotes > Fungi > Ascomycetes > Sordariomycetes)
Genes are placed on KEGG's reference pathway by orthology. The organism may not use every step.
Class: Metabolism > Glycan biosynthesis and metabolism

## Reactions
  Globotriaosylceramide => Lactosylceramide. H2O + Globotriaosylceramide <=> D-Galactose + Lactosylceramide (R05961, EC 3.2.1.22). Catalysed by alpha-galactosidase: PODANSg2195, PODANSg7693.
  Globoside => Globotriaosylceramide. H2O + Globoside <=> N-Acetyl-D-galactosamine + Globotriaosylceramide (R05963, EC 3.2.1.52). Catalysed by hexosaminidase: PODANSg5649.
